Organism: Oryza sativa ssp. indica
Source: MapMan bin assignment (PLAZA 5.0)

Polypeptide (1):
OsR498G0816299700.01

Receptor (3):
OsR498G0102446100.01, OsR498G1119656400.01, OsR498G1222162300.01

MapMan bin: Phytohormone action > signalling peptides > NCRP (non-cysteine-rich-peptide) category > CEP-peptide activity
Identifier: 11.10.1.3
Parent bin: Phytohormone action > signalling peptides > NCRP (non-cysteine-rich-peptide) category
Child terms with annotated genes: Phytohormone action > signalling peptides > NCRP (non-cysteine-rich-peptide) category > CEP-peptide activity > CEP-precursor polypeptide (1); Phytohormone action > signalling peptides > NCRP (non-cysteine-rich-peptide) category > CEP-peptide activity > CEP-peptide receptor (CEPR) (3)
